Redox homeostasis > tocopherol biosynthesis > homogentisate phytyltransferase (VTE2/HPT)
Oryza alta, MapMan bin assignment (PLAZA 5.0)

Identifier: 10.6.3
Parent bin: Redox homeostasis > tocopherol biosynthesis

Genes assigned to this bin (5):
GWHGAZTO039830 GWHGAZTO039925 GWHGAZTO088591 GWHGAZTO088695 GWHGAZTO088696
